Myo-inositol biosynthesis in Entamoeba invadens

Class: Polyol metabolism. Proteins placed by automatic annotation (unreviewed entries).

Sub-pathway: myo-inositol from D-glucose 6-phosphate
Step 1 of 2: inositol-3-phosphate synthase (EC 5.5.1.4). Genes: S0AZ46, S0AZ51, S0B0N8, S0B6F1, S0B6I7, S0B7I2
  D-glucose 6-phosphate = 1D-myo-inositol 3-phosphate [RHEA:10716]
